AMP biosynthesis via salvage pathway in Desulfosporosinus acididurans

Class: Purine metabolism. Proteins placed by automatic annotation (unreviewed entries).

Sub-pathway: AMP from ADP
Step 1 of 1: adenylate kinase (EC 2.7.4.3). Genes: adk (DEAC_c07280, A0A0J1FVS3)
  AMP + ATP = 2 ADP [RHEA:12973]

Sub-pathway: AMP from adenine
Step 1 of 1: adenine phosphoribosyltransferase (EC 2.4.2.7). Genes: apt (DEAC_c18600, A0A0J1IP62)
  AMP + diphosphate = 5-phospho-alpha-D-ribose 1-diphosphate + adenine [RHEA:16609]
